DTDP-L-rhamnose biosynthesis in Chryseobacterium cheonjiense

Class: Carbohydrate biosynthesis. Proteins placed by automatic annotation (unreviewed entries).

Member: dTDP-4-dehydrorhamnose 3,5-epimerase (EC 5.1.3.13). Genes: rfbC (HHL20_01500, A0A7Y0A3K6)
  dTDP-4-dehydro-6-deoxy-alpha-D-glucose = dTDP-4-dehydro-beta-L-rhamnose [RHEA:16969]
Member: dTDP-4-dehydrorhamnose reductase (EC 1.1.1.133). Genes: rfbD (HHL20_14870, A0A7Y0FJJ8)
  dTDP-beta-L-rhamnose + NADP(+) = dTDP-4-dehydro-beta-L-rhamnose + NADPH + H(+) [RHEA:21796]
